Glutathione metabolism in Rahnella aquatilis CIP 78.65 = ATCC 33071

Class: Sulfur metabolism. Proteins placed by automatic annotation (unreviewed entries).

Member: glutathione gamma-glutamate hydrolase (EC 3.4.19.13); gamma-glutamyltransferase (EC 2.3.2.2). Genes: Rahaq2_3466 (H2IZM2)
  an S-substituted glutathione + H2O = an S-substituted L-cysteinylglycine + L-glutamate [RHEA:59468]
  an N-terminal (5-L-glutamyl)-[peptide] + an alpha-amino acid = 5-L-glutamyl amino acid + an N-terminal L-alpha-aminoacyl-[peptide] [RHEA:23904]
  glutathione + H2O = L-cysteinylglycine + L-glutamate [RHEA:28807]
